Glycine, serine and threonine metabolism - Blattabacterium cuenoti
KEGG pathway blp00260
Organism: Blattabacterium cuenoti (Prokaryotes > Bacteria > Bacteroidota > Blattabacterium)
Projected from a reference pathway through KEGG orthologs, so not all of it need apply to this organism.
Class: Metabolism > Amino acid metabolism

Serine is derived from 3-phospho-D-glycerate, an intermediate of glycolysis, and glycine is derived from serine. Threonine is an essential amino acid, which animals cannot synthesize. In bacteria and plants, threonine is derived from aspartate.

## Threonine biosynthesis, aspartate => homoserine => threonine (module M00018, complete in this genome)
1) L-Aspartate => 4-Phospho-L-aspartate. ATP + L-Aspartate <=> ADP + 4-Phospho-L-aspartate (R00480, EC 2.7.2.4). Catalysed by bifunctional aspartokinase / homoserine dehydrogenase 1: thrA (BPAA_141).
2) 4-Phospho-L-aspartate => L-Aspartate 4-semialdehyde. L-Aspartate 4-semialdehyde + Orthophosphate + NADP+ <=> 4-Phospho-L-aspartate + NADPH + H+ (R02291, EC 1.2.1.11). Catalysed by aspartate-semialdehyde dehydrogenase: asd (BPAA_345).
3) L-Aspartate 4-semialdehyde <=> L-Homoserine. L-Homoserine + NAD+ <=> L-Aspartate 4-semialdehyde + NADH + H+ (R01773, EC 1.1.1.3). Catalysed by bifunctional aspartokinase / homoserine dehydrogenase 1: thrA. Alternatively: L-Homoserine + NADP+ <=> L-Aspartate 4-semialdehyde + NADPH + H+ (R01775, EC 1.1.1.3). Catalysed by bifunctional aspartokinase / homoserine dehydrogenase 1: thrA.
4) L-Homoserine => O-Phospho-L-homoserine. ATP + L-Homoserine <=> ADP + O-Phospho-L-homoserine (R01771, EC 2.7.1.39). Catalysed by homoserine kinase: thrB (BPAA_142).
5) O-Phospho-L-homoserine => L-Threonine. O-Phospho-L-homoserine + H2O <=> L-Threonine + Orthophosphate (R01466, EC 4.2.3.1). Catalysed by threonine synthase: thrC (BPAA_143).

## Glycine cleavage system (module M00621, complete in this genome)
1) Glycine + Lipoylprotein <=> [Protein]-S8-aminomethyldihydrolipoyllysine + CO2 (R03425, EC 1.4.4.2). Catalysed by glycine cleavage system P protein (glycine dehydrogenase): gcvP (BPAA_024).
2) [Protein]-S8-aminomethyldihydrolipoyllysine + Tetrahydrofolate <=> Dihydrolipoylprotein + 5,10-Methylenetetrahydrofolate + Ammonia (R04125, EC 2.1.2.10). Catalysed by glycine cleavage system T protein (aminomethyltransferase): gcvT (BPAA_447).
3) Dihydrolipoylprotein => Lipoylprotein. Dihydrolipoylprotein + NAD+ <=> Lipoylprotein + NADH + H+ (R03815, EC 1.8.1.4). Catalysed by dihydrolipoyl dehydrogenase: lpdA (BPAA_421), lpdA (BPAA_487).
4) From the substrate of step 2: Glycine + Tetrahydrofolate => Ammonia + 5,10-Methylenetetrahydrofolate. Glycine + Tetrahydrofolate + NAD+ <=> 5,10-Methylenetetrahydrofolate + Ammonia + CO2 + NADH + H+ (R01221, EC 1.4.1.27). Catalysed by glycine cleavage system P protein (glycine dehydrogenase): gcvP; dihydrolipoyl dehydrogenase: lpdA; glycine cleavage system T protein (aminomethyltransferase): gcvT; glycine cleavage system H protein: gcvH (BPAA_226).

## Serine biosynthesis, glycerate-3P => serine (module M00020, partly present)
1) 3-Phospho-D-glycerate <=> 3-Phosphonooxypyruvate. 3-Phospho-D-glycerate + NAD+ <=> 3-Phosphonooxypyruvate + NADH + H+ (R01513, EC 1.1.1.95). Catalysed by D-3-phosphoglycerate dehydrogenase / 2-oxoglutarate reductase: serA (BPAA_361).
2) 3-Phosphonooxypyruvate <=> O-Phospho-L-serine. O-Phospho-L-serine + 2-Oxoglutarate <=> 3-Phosphonooxypyruvate + L-Glutamate (R04173, EC 2.6.1.52). Catalysed by phosphoserine aminotransferase: serC (BPAA_215).
3) O-Phospho-L-serine => L-Serine. Reaction R00582. No gene is listed for this step.

## Further reactions
L-Serine => Pyruvate. L-Serine <=> Pyruvate + Ammonia (R00220, EC 4.3.1.19). Catalysed by threonine dehydratase: ilvA (BPAA_084).
L-Threonine => 2-Oxobutanoate. L-Threonine <=> 2-Oxobutanoate + Ammonia (R00996, EC 4.3.1.19). Catalysed by threonine dehydratase: ilvA.
L-Serine => Phosphatidylserine. CDP-diacylglycerol + L-Serine <=> CMP + Phosphatidylserine (R01800, EC 2.7.8.8). Catalysed by CDP-diacylglycerol---serine O-phosphatidyltransferase: pgsA (BPAA_106).
L-Serine => L-Tryptophan. L-Serine + Indoleglycerol phosphate <=> L-Tryptophan + D-Glyceraldehyde 3-phosphate + H2O (R02722, EC 4.2.1.20). Catalysed by tryptophan synthase alpha chain: trpA (BPAA_217); tryptophan synthase beta chain: trpFB (BPAA_218).
2-Phospho-D-glycerate <=> 3-Phospho-D-glycerate (R01518, EC 5.4.2.12). Catalysed by 2,3-bisphosphoglycerate-independent phosphoglycerate mutase: gpmA (BPAA_405).

## Modules complete in this genome
Threonine biosynthesis, aspartate => homoserine => threonine (M00018)
Glycine cleavage system (M00621)
